Secondary metabolism > terpenoids > methylerythritol phosphate (MEP) pathway > 1-deoxy-d-xylulose 5-phosphate import > D-xylulose 5-phosphate transporter
Tarenaya hassleriana, MapMan bin assignment (PLAZA 5.0)

Identifier: 9.1.2.1.2
Parent bin: Secondary metabolism > terpenoids > methylerythritol phosphate (MEP) pathway > 1-deoxy-d-xylulose 5-phosphate import

Genes assigned to this bin (1):
- THA.LOC104820819
